Lipid metabolism > glycerolipid biosynthesis > phosphatidylethanolamine > extramitochondrial phosphatidylserine decarboxylation pathway
Saccharum spontaneum, MapMan bin assignment (PLAZA 5.0)

Identifier: 5.2.4.2
Parent bin: Lipid metabolism > glycerolipid biosynthesis > phosphatidylethanolamine
Child terms with annotated genes: Lipid metabolism > glycerolipid biosynthesis > phosphatidylethanolamine > extramitochondrial phosphatidylserine decarboxylation pathway > phosphatidylserine decarboxylase (3)

Lipid metabolism > glycerolipid biosynthesis > phosphatidylethanolamine > extramitochondrial phosphatidylserine decarboxylation pathway > phosphatidylserine decarboxylase (3):
- Sspon.03G0037960-2D
- Sspon.03G0037960-1P
- Sspon.03G0037960-1C
